Glutamine biosynthesis in Desulfolithobacter dissulfuricans GF1

Genome GCF_025998535.1 (Thermodesulfobacteriota); 5 of 6 orthologous groups present.

- GdhA, Glutamate dehydrogenase (COG0334; EC 1.4.1.2;EC 1.4.1.4): GF1_RS10880 (WP_267926576.1, 449 aa)
  L-glutamate + NAD(+) + H2O = 2-oxoglutarate + NH4(+) + NADH + H(+); L-glutamate + NADP(+) + H2O = 2-oxoglutarate + NH4(+) + NADPH + H(+)
- GltB1, Glutamate synthase domain 1 (COG0067; EC 1.4.1.13): GF1_RS02370 (WP_267928028.1, 380 aa)
  2 L-glutamate + NADP(+) = L-glutamine + 2-oxoglutarate + NADPH + H(+)
- GltB2, Glutamate synthase domain 2 (COG0069; EC 1.4.1.13): GF1_RS02375 (WP_267928029.1, 546 aa)
  2 L-glutamate + NADP(+) = L-glutamine + 2-oxoglutarate + NADPH + H(+)
- GltB3, Glutamate synthase domain 3 (COG0070; EC 1.4.1.13): GF1_RS02380 (WP_267928030.1, 371 aa)
  2 L-glutamate + NADP(+) = L-glutamine + 2-oxoglutarate + NADPH + H(+)
- GltD, NADPH-dependent glutamate synthase small chain (COG0493; EC 1.4.1.13): GF1_RS07060 (WP_267928923.1, 414 aa), GF1_RS07065 (WP_267929117.1, 1020 aa), GF1_RS12390 (WP_267926860.1, 470 aa)
  2 L-glutamate + NADP(+) = L-glutamine + 2-oxoglutarate + NADPH + H(+)
Not found in this genome: GlnA (COG0174)
